L-proline biosynthesis in Nitrincola tapanii

Class: Amino-acid biosynthesis. Proteins placed by automatic annotation (unreviewed entries).

Sub-pathway: L-glutamate 5-semialdehyde from L-glutamate
Step 1 of 2: glutamate 5-kinase (EC 2.7.2.11). Genes: proB (E1H14_00915, A0A5A9W6I9)
  L-glutamate + ATP = L-glutamyl 5-phosphate + ADP [RHEA:14877]
Step 2 of 2: glutamate-5-semialdehyde dehydrogenase (EC 1.2.1.41). Genes: proA (E1H14_02035, A0A5A9W6V4)
  L-glutamate 5-semialdehyde + phosphate + NADP(+) = L-glutamyl 5-phosphate + NADPH + H(+) [RHEA:19541]

Sub-pathway: L-proline from L-glutamate 5-semialdehyde
Step 1 of 1: pyrroline-5-carboxylate reductase (EC 1.5.1.2). Genes: proC (E1H14_08675, A0A5A9W2A8)
  L-proline + NADP(+) = (S)-1-pyrroline-5-carboxylate + NADPH + 2 H(+) [RHEA:14109]
  L-proline + NAD(+) = (S)-1-pyrroline-5-carboxylate + NADH + 2 H(+) [RHEA:14105]
